MapMan bin: RNA biosynthesis > RNA polymerase II-dependent transcription > upstream transcription pausing > regulatory protein *(BDR)
Species: Solanum tuberosum
Database: MapMan bin assignment (Mercator4 v7, UniTato)
Identifier: 14.3.7.1
Parent bin: RNA biosynthesis > RNA polymerase II-dependent transcription > upstream transcription pausing

Genes assigned to this bin (1):
- Soltu.DM.08G016740
